K4CPG5
Organism: Solanum lycopersicum

Ligands in cell-cell communication lists:
K4BJL7: listed by PlantPhoneDB; from orthologs
K4BV28: listed by PlantPhoneDB; from orthologs
K4BV31: listed by PlantPhoneDB; from orthologs
K4BV32: listed by PlantPhoneDB; from orthologs
K4BXC1: listed by PlantPhoneDB; from orthologs
K4C8W2: listed by PlantPhoneDB; from orthologs
K4D3K6: listed by PlantPhoneDB; from orthologs
K4D7T6: listed by PlantPhoneDB; from orthologs